Pantothenate and CoA biosynthesis - Nocardia terpenica
KEGG pathway ntp00770
Organism: Nocardia terpenica (Prokaryotes > Bacteria > Actinomycetota > Nocardia)
Projected from a reference pathway through KEGG orthologs, so not all of it need apply to this organism.
Class: Metabolism > Metabolism of cofactors and vitamins

Pantothenate biosynthesis, valine/L-aspartate => pantothenate (module M00119, complete in this genome):
1) L-Valine <=> 3-Methyl-2-oxobutanoic acid. L-Valine + 2-Oxoglutarate <=> 3-Methyl-2-oxobutanoic acid + L-Glutamate (R01214, EC 2.6.1.42). Catalysed by branched-chain amino acid aminotransferase: CRH09_12320.
2) 3-Methyl-2-oxobutanoic acid => 2-Dehydropantoate. 5,10-Methylenetetrahydrofolate + 3-Methyl-2-oxobutanoic acid + H2O <=> Tetrahydrofolate + 2-Dehydropantoate (R01226, EC 2.1.2.11). Catalysed by 3-methyl-2-oxobutanoate hydroxymethyltransferase: panB (CRH09_12150).
3) 2-Dehydropantoate <=> (R)-Pantoate. (R)-Pantoate + NADP+ <=> 2-Dehydropantoate + NADPH + H+ (R02472, EC 1.1.1.169). Catalysed by 2-dehydropantoate 2-reductase: CRH09_17360, CRH09_27755.
4) New starting compound: L-Aspartate => beta-Alanine. L-Aspartate <=> beta-Alanine + CO2 (R00489, EC 4.1.1.11). Catalysed by aspartate 1-decarboxylase: CRH09_02940.
5) (R)-Pantoate + beta-Alanine => Pantothenate. ATP + (R)-Pantoate + beta-Alanine <=> AMP + Diphosphate + Pantothenate (R02473, EC 6.3.2.1). Catalysed by pantoate--beta-alanine ligase: CRH09_02935.

Coenzyme A biosynthesis, pantothenate => CoA (module M00120, complete in this genome):
1) Pantothenate => D-4'-Phosphopantothenate. ATP + Pantothenate <=> ADP + D-4'-Phosphopantothenate (R03018, EC 2.7.1.33). Catalysed by type I pantothenate kinase: CRH09_34050; type III pantothenate kinase: CRH09_02945.
2) D-4'-Phosphopantothenate => (R)-4'-Phosphopantothenoyl-L-cysteine. CTP + D-4'-Phosphopantothenate + L-Cysteine <=> CMP + Diphosphate + (R)-4'-Phosphopantothenoyl-L-cysteine (R04231, EC 6.3.2.5). Catalysed by phosphopantothenoylcysteine decarboxylase / phosphopantothenate---cysteine ligase: coaBC (CRH09_22440).
3) (R)-4'-Phosphopantothenoyl-L-cysteine => Pantetheine 4'-phosphate. (R)-4'-Phosphopantothenoyl-L-cysteine <=> Pantetheine 4'-phosphate + CO2 (R03269, EC 4.1.1.36). Catalysed by phosphopantothenoylcysteine decarboxylase / phosphopantothenate---cysteine ligase: coaBC.
4) Pantetheine 4'-phosphate <=> Dephospho-CoA. ATP + Pantetheine 4'-phosphate <=> Diphosphate + Dephospho-CoA (R03035, EC 2.7.7.3). Catalysed by pantetheine-phosphate adenylyltransferase: CRH09_28225.
5) Dephospho-CoA => CoA. ATP + Dephospho-CoA <=> ADP + CoA (R00130, EC 2.7.1.24). Catalysed by dephospho-CoA kinase: CRH09_13425.

Further reactions:
- 3-Aminopropanal => beta-Alanine. 3-Aminopropanal + NAD+ + H2O <=> beta-Alanine + NADH + H+ (R00904, EC 1.2.1.3). Catalysed by aldehyde dehydrogenase (NAD+): CRH09_02435, CRH09_05255, CRH09_19545.
- Pantetheine 4'-phosphate <=> Dephospho-CoA. Dephospho-CoA + H2O <=> Pantetheine 4'-phosphate + AMP (R03036, EC 3.6.1.9). Catalysed by nucleoside triphosphate diphosphatase: CRH09_34650.
- CoA + Apo-[acyl-carrier protein] => Acyl-carrier protein + Adenosine 3',5'-bisphosphate. CoA + Apo-[acyl-carrier protein] <=> Adenosine 3',5'-bisphosphate + Acyl-carrier protein (R01625, EC 2.7.8.7, 2.7.8.-). Catalysed by holo-[acyl-carrier protein] synthase: CRH09_08555; enterobactin synthetase component D / holo-[acyl-carrier protein] synthase: CRH09_25945; 4'-phosphopantetheinyl transferase: CRH09_26845.
- Acyl-carrier protein => Pantetheine 4'-phosphate + Apo-[acyl-carrier protein]. Acyl-carrier protein + H2O <=> Pantetheine 4'-phosphate + Apo-[acyl-carrier protein] (R01623, EC 3.1.4.14). Catalysed by [acyl-carrier-protein] phosphodiesterase: CRH09_25975.
- Pyruvate => (S)-2-Acetolactate. (S)-2-Acetolactate + CO2 <=> 2 Pyruvate (R00226, EC 2.2.1.6). Catalysed by acetolactate synthase I/II/III large subunit: CRH09_05290, CRH09_28505, CRH09_38700; acetolactate synthase I/III small subunit: CRH09_28500.
- (S)-2-Acetolactate => (R)-2,3-Dihydroxy-3-methylbutanoate. (R)-2,3-Dihydroxy-3-methylbutanoate + NADP+ <=> (S)-2-Acetolactate + NADPH + H+ (R04439, EC 1.1.1.86). Catalysed by ketol-acid reductoisomerase: CRH09_28495.
- (R)-2,3-Dihydroxy-3-methylbutanoate => 3-Methyl-2-oxobutanoic acid. (R)-2,3-Dihydroxy-3-methylbutanoate <=> 3-Methyl-2-oxobutanoic acid + H2O (R04441, EC 4.2.1.9). Catalysed by dihydroxy-acid dehydratase: CRH09_28515.
- 5,6-Dihydrouracil => 3-Ureidopropionate. 5,6-Dihydrouracil + H2O <=> 3-Ureidopropionate (R02269, EC 3.5.2.2). Catalysed by dihydropyrimidinase: hydA (CRH09_17165).
- 3-Ureidopropionate => beta-Alanine. 3-Ureidopropionate + H2O <=> beta-Alanine + CO2 + Ammonia (R00905, EC 3.5.1.6). Catalysed by beta-ureidopropionase: CRH09_17160; beta-ureidopropionase / N-carbamoyl-L-amino-acid hydrolase: CRH09_31285.
- Pantetheine => Pantetheine 4'-phosphate. ATP + Pantetheine <=> ADP + Pantetheine 4'-phosphate (R02971, EC 2.7.1.33). Catalysed by type I pantothenate kinase: CRH09_34050; type III pantothenate kinase: CRH09_02945.
- N-((R)-Pantothenoyl)-L-cysteine => (R)-4'-Phosphopantothenoyl-L-cysteine. ATP + N-((R)-Pantothenoyl)-L-cysteine <=> ADP + (R)-4'-Phosphopantothenoyl-L-cysteine (R04391, EC 2.7.1.33). Catalysed by type I pantothenate kinase: CRH09_34050; type III pantothenate kinase: CRH09_02945.

Compounds on the reference map, across all species:
CoA; Pyruvate; L-Aspartate; Adenosine 3',5'-bisphosphate; L-Cysteine; beta-Alanine; Uracil; 3-Methyl-2-oxobutanoic acid; L-Valine; Acyl-carrier protein; 5,6-Dihydrouracil; (R)-Pantoate; Spermine; Pantetheine; Pantothenate; Dephospho-CoA; 2-Dehydropantoate; (R)-4-Dehydropantoate; (R)-3,3-Dimethylmalate; Pantetheine 4'-phosphate; 3-Ureidopropionate; D-4'-Phosphopantothenate; Apo-[acyl-carrier protein]; N-((R)-Pantothenoyl)-L-cysteine; (R)-2,3-Dihydroxy-3-methylbutanoate; (R)-4'-Phosphopantothenoyl-L-cysteine; 3-Aminopropanal; Pantothenol; (S)-2-Acetolactate; (R)-4-Phosphopantoate

Modules complete in this genome:
- Valine/isoleucine biosynthesis, pyruvate => valine / 2-oxobutanoate => isoleucine (M00019)
- Pantothenate biosynthesis, valine/L-aspartate => pantothenate (M00119)
- Coenzyme A biosynthesis, pantothenate => CoA (M00120)

Related pathways:
- Glycolysis / Gluconeogenesis; Pyrimidine metabolism; Alanine, aspartate and glutamate metabolism; Cysteine and methionine metabolism; Arginine and proline metabolism; beta-Alanine metabolism; Propanoate metabolism
